D-Glutamine and D-glutamate metabolism in Blochmannia floridanus
Subsystem of Path2Models BMID000000140346, a genome-scale metabolic model of Blochmannia floridanus. It holds 6 reactions and 8 genes.
The model assigns no subsystems; reactions are grouped by the KEGG pathway of their KEGG reaction, so a group may be only a fragment of its pathway. Arrows are two-way because the pipeline did not curate directions.

- H(+) + ADP + phosphate + UDP-N-acetylmuramoyl-L-alanyl-D-glutamate(4-) <-> UDP-N-acetylmuramoyl-L-alaninate(3-) + ATP + D-glutamate in the intracellular. UDP-N-acetylmuramoyl-L-alanine:D-glutamate ligase(ADP-forming) (EC 6.3.2.9), encoded by Bfl140 or MetaCyc_GHF7_140_MONOMER. KEGG R02783.
- L-glutamate <-> D-glutamate in the intracellular. glutamate racemase (EC 5.1.1.3), no gene assigned. KEGG R00260.
- H(+) + UDP-N-acetylmuramoyl-L-alaninate(3-) + ADP + phosphate <-> ATP + L-alanine zwitterion + UDP-N-acetyl-alpha-D-muramate in the intracellular. UDP-N-acetylmuramate:L-alanine ligase (ADP-forming) (EC 6.3.2.8), encoded by Bfl143 or MetaCyc_GHF7_143_MONOMER. KEGG R03193.
- H2O + L-glutamine zwitterion <-> NH4(+) + L-glutamate in the intracellular. L-Glutamine amidohydrolase (EC 1.4.1.13, 1.4.7.1, 3.5.1.2, 3.5.1.38, 4.3.3.6, 6.3.5.4, 6.3.5.5), encoded by Bfl618 or MetaCyc_GHF7_122_MONOMER or MetaCyc_GHF7_123_MONOMER. KEGG R00256.
- H2O + NAD(+) + L-glutamate <-> H(+) + NADH(2-) + NH4(+) + 2-oxoglutarate in the intracellular. L-glutamate:NAD+ oxidoreductase (deaminating) (EC 1.4.1.2, 1.4.1.3, 1.4.1.4), encoded by Bfl422. KEGG R00243.
- H2O + NADP(+) + L-glutamate <-> H(+) + NH4(+) + 2-oxoglutarate + NADPH in the intracellular. L-Glutamate:NADP+ oxidoreductase (deaminating) (EC 1.4.1.13, 1.4.1.2, 1.4.1.3, 1.4.1.4), encoded by Bfl422. KEGG R00248.